Phytoene biosynthesis in Corynebacterium deserti GIMN1.010

Class: Carotenoid biosynthesis. Proteins placed by automatic annotation (unreviewed entries).

Other members. Genes: CDES_03215 (A0A0M4CH60)
